Arginine and proline metabolism - Halanaerobium praevalens
KEGG pathway hpk00330
Organism: Halanaerobium praevalens (Prokaryotes > Bacteria > Clostridia > Halanaerobium)
Projected from a reference pathway through KEGG orthologs, so not all of it need apply to this organism.
Class: Metabolism > Amino acid metabolism

[Proline biosynthesis, glutamate => proline (module M00015, complete in this genome)]
1. L-Glutamate => L-Glutamyl 5-phosphate. ATP + L-Glutamate <=> ADP + L-Glutamyl 5-phosphate (R00239, EC 2.7.2.11). Catalysed by glutamate 5-kinase: Hprae_1624.
2. L-Glutamyl 5-phosphate => L-Glutamate 5-semialdehyde. L-Glutamate 5-semialdehyde + Orthophosphate + NADP+ <=> L-Glutamyl 5-phosphate + NADPH + H+ (R03313, EC 1.2.1.41). Catalysed by glutamate-5-semialdehyde dehydrogenase: Hprae_1623.
3. L-Glutamate 5-semialdehyde <=> (S)-1-Pyrroline-5-carboxylate. L-Glutamate 5-semialdehyde <=> (S)-1-Pyrroline-5-carboxylate + H2O (R03314). Non-enzymatic.
4. (S)-1-Pyrroline-5-carboxylate <=> L-Proline. L-Proline + NADP+ <=> (S)-1-Pyrroline-5-carboxylate + NADPH + H+ (R01251, EC 1.5.1.2). Catalysed by pyrroline-5-carboxylate reductase: Hprae_1622.

[Further reactions]
* (S)-1-Pyrroline-5-carboxylate <=> L-Proline. L-Proline + NAD+ <=> (S)-1-Pyrroline-5-carboxylate + NADH + H+ (R01248, EC 1.5.1.2). Catalysed by pyrroline-5-carboxylate reductase: Hprae_1622.
* 4-Guanidinobutanamide => 4-Guanidinobutanoate. 4-Guanidinobutanamide + H2O <=> 4-Guanidinobutanoate + Ammonia (R03180, EC 3.5.1.4). Catalysed by amidase: Hprae_1543.
* L-1-Pyrroline-3-hydroxy-5-carboxylate => Hydroxyproline. Hydroxyproline + NAD+ <=> L-1-Pyrroline-3-hydroxy-5-carboxylate + NADH + H+ (R03291, EC 1.5.1.2). Catalysed by pyrroline-5-carboxylate reductase: Hprae_1622.
* L-1-Pyrroline-3-hydroxy-5-carboxylate => Hydroxyproline. Hydroxyproline + NADP+ <=> L-1-Pyrroline-3-hydroxy-5-carboxylate + NADPH + H+ (R03293, EC 1.5.1.2). Catalysed by pyrroline-5-carboxylate reductase: Hprae_1622.
* L-erythro-4-Hydroxyglutamate => (4R)-4-Hydroxy-2-oxoglutarate. L-erythro-4-Hydroxyglutamate + 2-Oxoglutarate <=> (4R)-4-Hydroxy-2-oxoglutarate + L-Glutamate (R05052, EC 2.6.1.1). Catalysed by aspartate aminotransferase: Hprae_0889.

[Modules complete in this genome]
* Proline biosynthesis, glutamate => proline (M00015)
